# Tryptophan metabolism - Leptospira kmetyi
KEGG pathway lkm00380
Organism: Leptospira kmetyi (Prokaryotes > Bacteria > Spirochaetota > Leptospira)
Projected from a reference pathway through KEGG orthologs, so not all of it need apply to this organism.
Class: Metabolism > Amino acid metabolism

Reactions
  3-Hydroxyanthranilate => Cinnavalininate. 2 3-Hydroxyanthranilate + 4 Oxygen <=> Cinnavalininate + 2 Superoxide + 2 Hydrogen peroxide + 2 H+ (R02670, EC 1.11.1.6). Catalysed by catalase: EFP84_00325.
  Indole-3-acetaldehyde => Indole-3-acetate. Indole-3-acetaldehyde + NAD+ + H2O <=> Indole-3-acetate + NADH + H+ (R02678, EC 1.2.1.3). Catalysed by aldehyde dehydrogenase (NAD+): EFP84_06865.
  (Indol-3-yl)acetamide => Indole-3-acetate. (Indol-3-yl)acetamide + H2O <=> Indole-3-acetate + Ammonia (R03096, EC 3.5.1.4). Catalysed by amidase: EFP84_06045.
  2-Oxoadipate => Glutaryl-CoA. 2-Oxoadipate + CoA + NAD+ <=> Glutaryl-CoA + CO2 + NADH + H+ (R01933, EC 1.2.1.-). Catalysed by dihydrolipoyl dehydrogenase: lpdA (EFP84_16200), lpdA (EFP84_04070); 2-oxoglutarate dehydrogenase E2 component (dihydrolipoamide succinyltransferase): odhB (EFP84_16195).
  Acetoacetyl-CoA => Acetyl-CoA. 2 Acetyl-CoA <=> CoA + Acetoacetyl-CoA (R00238, EC 2.3.1.9). Catalysed by acetyl-CoA C-acetyltransferase: EFP84_09970, EFP84_06740, EFP84_14065.
  5-Hydroxyindoleacetaldehyde => 5-Hydroxyindoleacetate. 5-Hydroxyindoleacetaldehyde + NAD+ + H2O <=> 5-Hydroxyindoleacetate + H+ + NADH (R04903, EC 1.2.1.3). Catalysed by aldehyde dehydrogenase (NAD+): EFP84_06865.
